Organism: Salana multivorans. Proteins placed by automatic annotation (unreviewed entries).

Sub-pathway: sn-glycerol 3-phosphate from glycerol
Step 1 of 1: glycerol kinase (EC 2.7.1.30). Genes: glpK (EDD28_1903, A0A3N2DBZ1)
  glycerol + ATP = sn-glycerol 3-phosphate + ADP + H(+) [RHEA:21644]

Pathway: glycerol degradation via glycerol kinase pathway (polyol metabolism) in Salana multivorans.
